UDP-alpha-D-glucuronate biosynthesis in Mesorhizobium temperatum

Class: Nucleotide-sugar biosynthesis. Proteins placed by automatic annotation (unreviewed entries).

Sub-pathway: UDP-alpha-D-glucuronate from UDP-alpha-D-glucose
Step 1 of 1: UDP-glucose 6-dehydrogenase (EC 1.1.1.22). Genes: CIT26_26100 (A0A271LDX1), CIT26_18150 (A0A271LKP0)
  UDP-alpha-D-glucose + 2 NAD(+) + H2O = UDP-alpha-D-glucuronate + 2 NADH + 3 H(+) [RHEA:23596]
